A KEGG organism pathway
Organism: Alloalcanivorax xenomutans (Prokaryotes > Bacteria > other Gammaproteobacteria > Alloalcanivorax)
Projected from a reference pathway through KEGG orthologs, so not all of it need apply to this organism.

## Reaction sequence 1
1. L-Leucine <=> 4-Methyl-2-oxopentanoate. L-Leucine + 2-Oxoglutarate <=> 4-Methyl-2-oxopentanoate + L-Glutamate (R01090, EC 2.6.1.42). Catalysed by branched-chain amino acid aminotransferase: P40_02990.
2. 4-Methyl-2-oxopentanoate + Enzyme N6-(lipoyl)lysine => [Dihydrolipoyllysine-residue (2-methylpropanoyl)transferase] S-(3-methylbutanoyl)dihydrolipoyllysine. 4-Methyl-2-oxopentanoate + Thiamin diphosphate <=> 3-Methyl-1-hydroxybutyl-ThPP + CO2 (R07601, EC 1.2.4.4). Catalysed by 2-oxoisovalerate dehydrogenase E1 component subunit alpha: P40_08735; 2-oxoisovalerate dehydrogenase E1 component subunit beta: P40_08730. Then: 3-Methyl-1-hydroxybutyl-ThPP + Enzyme N6-(lipoyl)lysine <=> [Dihydrolipoyllysine-residue (2-methylpropanoyl)transferase] S-(3-methylbutanoyl)dihydrolipoyllysine + Thiamin diphosphate (R07602, EC 1.2.4.4). Catalysed by 2-oxoisovalerate dehydrogenase E1 component subunit alpha: P40_08735; 2-oxoisovalerate dehydrogenase E1 component subunit beta: P40_08730.
3. [Dihydrolipoyllysine-residue (2-methylpropanoyl)transferase] S-(3-methylbutanoyl)dihydrolipoyllysine => 3-Methylbutanoyl-CoA + Enzyme N6-(dihydrolipoyl)lysine. 3-Methylbutanoyl-CoA + Enzyme N6-(dihydrolipoyl)lysine <=> CoA + [Dihydrolipoyllysine-residue (2-methylpropanoyl)transferase] S-(3-methylbutanoyl)dihydrolipoyllysine (R04097, EC 2.3.1.168). Catalysed by 2-oxoisovalerate dehydrogenase E2 component (dihydrolipoyl transacylase): P40_08725.
4. Enzyme N6-(dihydrolipoyl)lysine => Enzyme N6-(lipoyl)lysine. Enzyme N6-(dihydrolipoyl)lysine + NAD+ <=> Enzyme N6-(lipoyl)lysine + NADH + H+ (R07618, EC 1.8.1.4). Catalysed by dihydrolipoyl dehydrogenase: P40_12960.
5. From the product of step 3: 3-Methylbutanoyl-CoA => 3-Methylcrotonyl-CoA. 3-Methylbutanoyl-CoA + FAD <=> 3-Methylcrotonyl-CoA + FADH2 (R04095, EC 1.3.8.4, 1.3.8.7). Catalysed by acyl-CoA dehydrogenase: P40_00610, P40_02230, P40_02685, P40_04490, P40_06830, P40_07640, P40_09615, P40_09645, P40_09890, P40_11635, P40_12000, P40_13950, P40_16635, P40_19175, P40_20530; isovaleryl-CoA dehydrogenase: P40_11850.
6. 3-Methylcrotonyl-CoA => 3-Methylglutaconyl-CoA. ATP + 3-Methylcrotonyl-CoA + HCO3- <=> ADP + Orthophosphate + 3-Methylglutaconyl-CoA (R04138, EC 6.4.1.4). Catalysed by 3-methylcrotonyl-CoA carboxylase alpha subunit: P40_11865; 3-methylcrotonyl-CoA carboxylase beta subunit: P40_11855.
7. 3-Methylglutaconyl-CoA <=> (S)-3-Hydroxy-3-methylglutaryl-CoA. (S)-3-Hydroxy-3-methylglutaryl-CoA <=> 3-Methylglutaconyl-CoA + H2O (R02085, EC 4.2.1.18). Catalysed by methylglutaconyl-CoA hydratase: P40_11860.
8. (S)-3-Hydroxy-3-methylglutaryl-CoA => Acetoacetate. (S)-3-Hydroxy-3-methylglutaryl-CoA <=> Acetyl-CoA + Acetoacetate (R01360, EC 4.1.3.4). Catalysed by hydroxymethylglutaryl-CoA lyase: P40_00470.

## Further reactions
- L-Leucine <=> 4-Methyl-2-oxopentanoate. L-Leucine + H2O + NAD+ <=> 4-Methyl-2-oxopentanoate + Ammonia + NADH + H+ (R01088, EC 1.4.1.9). Catalysed by leucine dehydrogenase: P40_08740.
- 3-Methyl-2-oxobutanoic acid + Thiamin diphosphate => 2-Methyl-1-hydroxypropyl-ThPP. 3-Methyl-2-oxobutanoic acid + Thiamin diphosphate <=> 2-Methyl-1-hydroxypropyl-ThPP + CO2 (R07599, EC 1.2.4.4). Catalysed by 2-oxoisovalerate dehydrogenase E1 component subunit alpha: P40_08735; 2-oxoisovalerate dehydrogenase E1 component subunit beta: P40_08730.
- 2-Methyl-1-hydroxypropyl-ThPP + Enzyme N6-(lipoyl)lysine <=> [Dihydrolipoyllysine-residue (2-methylpropanoyl)transferase] S-(2-methylpropanoyl)dihydrolipoyllysine + Thiamin diphosphate (R07600, EC 1.2.4.4). Catalysed by 2-oxoisovalerate dehydrogenase E1 component subunit alpha: P40_08735; 2-oxoisovalerate dehydrogenase E1 component subunit beta: P40_08730.
- (S)-3-Methyl-2-oxopentanoic acid + Thiamin diphosphate => 2-Methyl-1-hydroxybutyl-ThPP. (S)-3-Methyl-2-oxopentanoic acid + Thiamin diphosphate <=> 2-Methyl-1-hydroxybutyl-ThPP + CO2 (R07603, EC 1.2.4.4). Catalysed by 2-oxoisovalerate dehydrogenase E1 component subunit alpha: P40_08735; 2-oxoisovalerate dehydrogenase E1 component subunit beta: P40_08730.
- Enzyme N6-(lipoyl)lysine + 2-Methyl-1-hydroxybutyl-ThPP => [Dihydrolipoyllysine-residue (2-methylpropanoyl)transferase] S-(2-methylbutanoyl)dihydrolipoyllysine + Thiamin diphosphate. 2-Methyl-1-hydroxybutyl-ThPP + Enzyme N6-(lipoyl)lysine <=> [Dihydrolipoyllysine-residue (2-methylpropanoyl)transferase] S-(2-methylbutanoyl)dihydrolipoyllysine + Thiamin diphosphate (R07604, EC 1.2.4.4). Catalysed by 2-oxoisovalerate dehydrogenase E1 component subunit alpha: P40_08735; 2-oxoisovalerate dehydrogenase E1 component subunit beta: P40_08730.
- [Dihydrolipoyllysine-residue (2-methylpropanoyl)transferase] S-(2-methylbutanoyl)dihydrolipoyllysine => (S)-2-Methylbutanoyl-CoA + Enzyme N6-(dihydrolipoyl)lysine. (S)-2-Methylbutanoyl-CoA + Enzyme N6-(dihydrolipoyl)lysine <=> CoA + [Dihydrolipoyllysine-residue (2-methylpropanoyl)transferase] S-(2-methylbutanoyl)dihydrolipoyllysine (R03174, EC 2.3.1.168). Catalysed by 2-oxoisovalerate dehydrogenase E2 component (dihydrolipoyl transacylase): P40_08725.
- (S)-2-Methylbutanoyl-CoA => 2-Methylbut-2-enoyl-CoA. (S)-2-Methylbutanoyl-CoA + Acceptor <=> 2-Methylbut-2-enoyl-CoA + Reduced acceptor (R03172, EC 1.3.8.7). Catalysed by acyl-CoA dehydrogenase: P40_00610, P40_02230, P40_02685, P40_04490, P40_06830, P40_07640, P40_09615, P40_09645, P40_09890, P40_11635, P40_12000, P40_13950, P40_16635, P40_19175, P40_20530.
- 2-Methylbut-2-enoyl-CoA => (2S,3S)-3-Hydroxy-2-methylbutanoyl-CoA. (2S,3S)-3-Hydroxy-2-methylbutanoyl-CoA <=> 2-Methylbut-2-enoyl-CoA + H2O (R04204, EC 4.2.1.17). Catalysed by 3-hydroxyacyl-CoA dehydrogenase / enoyl-CoA hydratase / 3-hydroxybutyryl-CoA epimerase: P40_13525; 3-hydroxyacyl-CoA dehydrogenase / enoyl-CoA hydratase / 3-hydroxybutyryl-CoA epimerase / enoyl-CoA isomerase: fadB (P40_07025).
- (2S,3S)-3-Hydroxy-2-methylbutanoyl-CoA <=> 2-Methylacetoacetyl-CoA. (2S,3S)-3-Hydroxy-2-methylbutanoyl-CoA + NAD+ <=> 2-Methylacetoacetyl-CoA + NADH + H+ (R04203, EC 1.1.1.178, 1.1.1.35). Catalysed by 3-hydroxyacyl-CoA dehydrogenase / enoyl-CoA hydratase / 3-hydroxybutyryl-CoA epimerase: P40_13525; 3-hydroxyacyl-CoA dehydrogenase / enoyl-CoA hydratase / 3-hydroxybutyryl-CoA epimerase / enoyl-CoA isomerase: fadB; 3-hydroxyacyl-CoA dehydrogenase / 3-hydroxy-2-methylbutyryl-CoA dehydrogenase: P40_15700.
- 2-Methylacetoacetyl-CoA => Propanoyl-CoA + Acetyl-CoA. Propanoyl-CoA + Acetyl-CoA <=> CoA + 2-Methylacetoacetyl-CoA (R00927, EC 2.3.1.16). Catalysed by acetyl-CoA acyltransferase: P40_00615, P40_06460, fadA (P40_07020).
- Acetyl-CoA <=> Acetoacetyl-CoA. 2 Acetyl-CoA <=> CoA + Acetoacetyl-CoA (R00238, EC 2.3.1.16, 2.3.1.9). Catalysed by acetyl-CoA C-acetyltransferase: P40_03155, P40_03285, P40_06790, P40_07600, P40_09895, P40_13530, P40_14110, P40_15820, P40_18585, P40_20480; acetyl-CoA acyltransferase: P40_00615, P40_06460, fadA.
- [Dihydrolipoyllysine-residue (2-methylpropanoyl)transferase] S-(2-methylpropanoyl)dihydrolipoyllysine => 2-Methylpropanoyl-CoA + Enzyme N6-(dihydrolipoyl)lysine. 2-Methylpropanoyl-CoA + Enzyme N6-(dihydrolipoyl)lysine <=> CoA + [Dihydrolipoyllysine-residue (2-methylpropanoyl)transferase] S-(2-methylpropanoyl)dihydrolipoyllysine (R02662, EC 2.3.1.168). Catalysed by 2-oxoisovalerate dehydrogenase E2 component (dihydrolipoyl transacylase): P40_08725.
- 2-Methylpropanoyl-CoA => 2-Methylprop-2-enoyl-CoA. 2-Methylpropanoyl-CoA + Acceptor <=> 2-Methylprop-2-enoyl-CoA + Reduced acceptor (R02661, EC 1.3.8.7). Catalysed by acyl-CoA dehydrogenase: P40_00610, P40_02230, P40_02685, P40_04490, P40_06830, P40_07640, P40_09615, P40_09645, P40_09890, P40_11635, P40_12000, P40_13950, P40_16635, P40_19175, P40_20530.
- 2-Methylprop-2-enoyl-CoA => (S)-3-Hydroxyisobutyryl-CoA. 2-Methylprop-2-enoyl-CoA + H2O <=> (S)-3-Hydroxyisobutyryl-CoA (R04224, EC 4.2.1.17). Catalysed by 3-hydroxyacyl-CoA dehydrogenase / enoyl-CoA hydratase / 3-hydroxybutyryl-CoA epimerase: P40_13525; 3-hydroxyacyl-CoA dehydrogenase / enoyl-CoA hydratase / 3-hydroxybutyryl-CoA epimerase / enoyl-CoA isomerase: fadB.
- (S)-3-Hydroxyisobutyrate <=> (S)-Methylmalonate semialdehyde. (S)-3-Hydroxyisobutyrate + NAD+ <=> (S)-Methylmalonate semialdehyde + NADH + H+ (R05066, EC 1.1.1.31). Catalysed by 3-hydroxyisobutyrate dehydrogenase: P40_20950.
- (S)-Methylmalonate semialdehyde => Methylmalonate. (S)-Methylmalonate semialdehyde + NAD+ + H2O <=> Methylmalonate + NADH + H+ (R03869, EC 1.2.1.3). Catalysed by aldehyde dehydrogenase (NAD+): P40_07680.
- 3-Methylcrotonyl-CoA <=> 3-Hydroxyisovaleryl-CoA. 3-Hydroxyisovaleryl-CoA <=> 3-Methylcrotonyl-CoA + H2O (R04137, EC 4.2.1.17). Catalysed by 3-hydroxyacyl-CoA dehydrogenase / enoyl-CoA hydratase / 3-hydroxybutyryl-CoA epimerase: P40_13525; 3-hydroxyacyl-CoA dehydrogenase / enoyl-CoA hydratase / 3-hydroxybutyryl-CoA epimerase / enoyl-CoA isomerase: fadB.
- Acetoacetate => Acetoacetyl-CoA. ATP + Acetoacetate + CoA <=> AMP + Diphosphate + Acetoacetyl-CoA (R01357, EC 6.2.1.16). Catalysed by acetoacetyl-CoA synthetase: P40_03310, P40_09455, P40_11870.
- L-Valine <=> 3-Methyl-2-oxobutanoic acid. L-Valine + 2-Oxoglutarate <=> 3-Methyl-2-oxobutanoic acid + L-Glutamate (R01214, EC 2.6.1.42). Catalysed by branched-chain amino acid aminotransferase: P40_02990.
- L-Valine <=> 3-Methyl-2-oxobutanoic acid. L-Valine + H2O + NAD+ <=> 3-Methyl-2-oxobutanoic acid + Ammonia + NADH + H+ (R01434, EC 1.4.1.9). Catalysed by leucine dehydrogenase: P40_08740.
- 2-Methyl-3-oxopropanoate => Propanoyl-CoA. 2-Methyl-3-oxopropanoate + CoA + NAD+ <=> Propanoyl-CoA + CO2 + NADH + H+ (R00922, EC 1.2.1.27). Catalysed by malonate-semialdehyde dehydrogenase (acetylating) / methylmalonate-semialdehyde dehydrogenase: P40_20935.
- L-Isoleucine <=> (S)-3-Methyl-2-oxopentanoic acid. L-Isoleucine + 2-Oxoglutarate <=> (S)-3-Methyl-2-oxopentanoic acid + L-Glutamate (R02199, EC 2.6.1.42). Catalysed by branched-chain amino acid aminotransferase: P40_02990.

This pathway is Valine, leucine and isoleucine degradation - Alloalcanivorax xenomutans.
KEGG pathway axe00280
Class: Metabolism > Amino acid metabolism

## Modules complete in this genome
- Leucine degradation, leucine => acetoacetate + acetyl-CoA (M00036)
